Organism: Vulpes vulpes. Proteins placed by automatic annotation (unreviewed entries).

Sub-pathway: XMP from IMP
Step 1 of 1: IMP dehydrogenase (EC 1.1.1.205). Genes: IMPDH2 (A0A3Q7REL0)
  IMP + NAD(+) + H2O = XMP + NADH + H(+) [RHEA:11708]

Pathway: XMP biosynthesis via de novo pathway (purine metabolism) in Vulpes vulpes.
